Nucleotide metabolism > purines
Oryza alta, MapMan bin assignment (PLAZA 5.0)

Identifier: 6.1
Parent bin: Nucleotide metabolism
Child terms with annotated genes: Nucleotide metabolism > purines > ribonucleotide (RN) anabolism (31); Nucleotide metabolism > purines > GMP biosynthesis (11); Nucleotide metabolism > purines > salvage pathway (16); Nucleotide metabolism > purines > phosphotransfers (19); Nucleotide metabolism > purines > catabolism (24); Nucleotide metabolism > purines > extracellular ATP (22)

Nucleotide metabolism > purines > ribonucleotide (RN) anabolism (31):
GWHGAZTO000743, GWHGAZTO006207, GWHGAZTO006347, GWHGAZTO014300, GWHGAZTO022379, GWHGAZTO023705, GWHGAZTO026147, GWHGAZTO027453, GWHGAZTO034987, GWHGAZTO040750, GWHGAZTO047037, GWHGAZTO047162, GWHGAZTO049192, GWHGAZTO051851, GWHGAZTO053711, GWHGAZTO058534, GWHGAZTO058679, GWHGAZTO058680, GWHGAZTO058681, GWHGAZTO065913, GWHGAZTO073896, GWHGAZTO076096, GWHGAZTO077335, GWHGAZTO081404, GWHGAZTO081406,
GWHGAZTO083901, GWHGAZTO087699, GWHGAZTO093820, GWHGAZTO093905, GWHGAZTO095818, GWHGAZTO098259

Nucleotide metabolism > purines > GMP biosynthesis (11):
- GWHGAZTO026974
- GWHGAZTO034314
- GWHGAZTO045439
- GWHGAZTO047900
- GWHGAZTO076846
- GWHGAZTO076847
- GWHGAZTO081345
- GWHGAZTO083228
- GWHGAZTO092917
- GWHGAZTO093186
- GWHGAZTO094547

Nucleotide metabolism > purines > salvage pathway (16):
- GWHGAZTO002422
- GWHGAZTO015650
- GWHGAZTO015678
- GWHGAZTO019492
- GWHGAZTO019588
- GWHGAZTO030336
- GWHGAZTO030498
- GWHGAZTO033056
- GWHGAZTO043841
- GWHGAZTO067509
- GWHGAZTO071137
- GWHGAZTO071260
- GWHGAZTO080028
- GWHGAZTO080155
- GWHGAZTO082086
- GWHGAZTO091410

Nucleotide metabolism > purines > phosphotransfers (19):
GWHGAZTO000317, GWHGAZTO011481, GWHGAZTO011483, GWHGAZTO014146, GWHGAZTO015266, GWHGAZTO021951, GWHGAZTO023758, GWHGAZTO032046, GWHGAZTO046034, GWHGAZTO046363, GWHGAZTO046477, GWHGAZTO047637, GWHGAZTO063608, GWHGAZTO066062, GWHGAZTO067139, GWHGAZTO073947, GWHGAZTO093294, GWHGAZTO093381, GWHGAZTO094284

Nucleotide metabolism > purines > catabolism (24):
- GWHGAZTO039993
- GWHGAZTO015733
- GWHGAZTO049753
- GWHGAZTO026912
- GWHGAZTO046119
- GWHGAZTO067588
- GWHGAZTO074504
- GWHGAZTO077357
- GWHGAZTO032150
- GWHGAZTO042801
- GWHGAZTO006122
- GWHGAZTO088770
- GWHGAZTO058436
- GWHGAZTO074867
- GWHGAZTO074819
- GWHGAZTO096327
- GWHGAZTO027475
- GWHGAZTO043934
- GWHGAZTO076807
- GWHGAZTO091472
- GWHGAZTO090446
- GWHGAZTO024399
- GWHGAZTO024751
- GWHGAZTO099190

Nucleotide metabolism > purines > extracellular ATP (22):
GWHGAZTO011698, GWHGAZTO024291, GWHGAZTO034135, GWHGAZTO034783, GWHGAZTO034785, GWHGAZTO034786, GWHGAZTO035939, GWHGAZTO044521, GWHGAZTO044522, GWHGAZTO044523, GWHGAZTO048655, GWHGAZTO063749, GWHGAZTO074435, GWHGAZTO083069, GWHGAZTO083070, GWHGAZTO083671, GWHGAZTO083673, GWHGAZTO084881, GWHGAZTO092032, GWHGAZTO092033, GWHGAZTO092034, GWHGAZTO095255
